KBase model GCF_000093065.1: genome-scale metabolic model of Candidatus Riesia pediculicola USDA

The model has 712 reactions, 724 metabolites and 277 genes. Metabolites by compartment: cytosol 688, extracellular space 36.
The model file names no subsystems; reactions are grouped by the subsystem or pathway that their identifiers have in BiGG, VMH, KEGG or MetaCyc, so a group may be only a fragment of its pathway.

Subsystems (reactions, genes):
- Reactions with no subsystem: 187, 120
- Glycerophospholipid metabolism: 50, 7
- Exchange and demand reactions: 38, 0
- Fatty acid biosynthesis: 28, 9
- Purine metabolism: 23, 10
- Porphyrin and chlorophyll metabolism: 20, 2
- Pyrimidine metabolism: 20, 11
- Lipopolysaccharide biosynthesis: 18, 2
- Transport, Inner Membrane: 17, 11
- Transport: 14, 7
- Folate biosynthesis: 13, 9
- Ubiquinone and other terpenoid-quinone biosynthesis: 13, 6
- Glycolysis / Gluconeogenesis: 12, 9
- Pantothenate and CoA biosynthesis: 12, 5
- Terpenoid backbone biosynthesis: 12, 8
- Phenylalanine, tyrosine and tryptophan biosynthesis: 11, 8
- Lipopolysaccharide Biosynthesis / Recycling: 10, 0
- Riboflavin metabolism: 9, 6
- Glycine, serine and threonine metabolism: 8, 4
- Lysine biosynthesis: 8, 4
- Nicotinate and nicotinamide metabolism: 8, 4
- Cysteine and methionine metabolism: 7, 2
- Pyruvate metabolism: 7, 3
- Alanine, aspartate and glutamate metabolism: 7, 3
- Valine, leucine and isoleucine degradation: 7, 0
- Cofactor and Prosthetic Group Biosynthesis: 6, 2
- Vitamin B6 metabolism: 6, 5
- Streptomycin biosynthesis: 6, 1
- Peptidoglycan biosynthesis: 5, 2
- Citrate cycle (TCA cycle): 5, 5
- One carbon pool by folate: 5, 2
- Pentose phosphate pathway: 5, 5
- Amino sugar and nucleotide sugar metabolism: 5, 4
- Oxidative Phosphorylation: 4, 8
- Arginine and proline metabolism: 4, 0
- Inorganic Ion Transport and Metabolism: 4, 0
- Nitrogen metabolism: 4, 0
- Histidine metabolism: 4, 0
- Glutathione metabolism: 3, 4
- D-Glutamine and D-glutamate metabolism: 3, 2
- Biotin metabolism: 3, 3
- Thiamine metabolism: 3, 1
- beta-Alanine metabolism: 3, 1
- Valine, leucine and isoleucine biosynthesis: 3, 0
- Glyoxylate and dicarboxylate metabolism: 3, 0
- Fatty Acid Degradation: 3, 0
- Tryptophan metabolism: 3, 0
- Methane metabolism: 2, 2
- Taurine and hypotaurine metabolism: 2, 2
- Inositol phosphate metabolism: 2, 1
- Carbon fixation in photosynthetic organisms: 2, 2
- superpathway of chorismate metabolism: 2, 1
- Citric Acid Cycle: 2, 4
- Propanoate metabolism: 2, 2
- D-Alanine metabolism: 2, 1
- aerobic respiration I (cytochrome c): 2, 5
- Valine, leucine, and isoleucine metabolism: 2, 0
- Lipid A-core biosynthesis (E. coli K-12): 2, 0
- Fatty Acid Metabolism: 2, 0
- Alternate Carbon Metabolism: 2, 0
- Nucleotide Salvage Pathway: 2, 0
- (aminomethyl)phosphonate degradation: 1, 1
- Transport, Vacuolar: 1, 0
- Teichoic acid biosynthesis: 1, 1
- superpathway of phospholipid biosynthesis I (bacteria): 1, 1
- Galactose metabolism: 1, 1
- superoxide radicals degradation: 1, 1
- Lysine degradation: 1, 0
- rubber biosynthesis: 1, 1
- Fructose and mannose metabolism: 1, 1
- superpathway of methylglyoxal degradation: 1, 1
- ophiobolin F biosynthesis: 1, 1
- Quinone Biosynthesis: 1, 1
- Glycerolipid metabolism: 1, 1
- Carbon fixation pathways in prokaryotes: 1, 4
- superpathway of cytosolic glycolysis (plants), pyruvate dehydrogenase and TCA cycle: 1, 2
- Channel-type facilitator: 1, 2
- Nucleotide Metabolism: 1, 1
- Respiration: 1, 1
- sedoheptulose bisphosphate bypass: 1, 1
- Toluene degradation: 1, 0
- Synthesis and degradation of ketone bodies: 1, 0
- superpathway of (Kdo)2-lipid A biosynthesis: 1, 0
- superpathway of branched chain amino acid biosynthesis: 1, 0
- Nucleotides and nucleic acids: 1, 0
- Fatty acid synthesis: 1, 0
- Phenylalanine metabolism: 1, 0
- Threonine and Lysine Metabolism: 1, 0
- L-glutamate degradation V (via hydroxyglutarate): 1, 0
- Proline Metabolism: 1, 0
- hydrogen oxidation II (aerobic, NAD): 1, 0
- C5-Branched dibasic acid metabolism: 1, 0
- trehalose biosynthesis I: 1, 0
- L-proline biosynthesis II (from arginine): 1, 0
- Starch and sucrose metabolism: 1, 0
- L-lysine biosynthesis I: 1, 0

Biomass reaction GramNegativeBiomass auto biomass: 35.5403 H2O + 40.1102 ATP + 0.00309647 NAD + 0.00309647 NADP + 0.00309647 CoA + 0.00309647 FAD + 0.00309647 Pyridoxal phosphate + 0.00309647 S-Adenosyl-L-methionine + 0.219088 L-Glutamate + 0.00309647 Heme + 0.00309647 Mn2+ + 0.50987 Glycine + 0.00309647 Zn2+ + 0.427934 L-Alanine + 0.135407 GTP + 0.285438 L-Lysine + 0.200831 L-Aspartate + 0.00309647 GSH + 0.00309647 Sulfate + 0.246697 L-Arginine + 0.0841036 CTP + 0.219088 L-Glutamine + 0.179456 L-Serine + 0.00309647 TPP + 0.00309647 Cu2+ + 0.127801 L-Methionine + 0.0908319 UTP + 0.00309647 Ca2+ + 0.0472019 L-Tryptophan + 0.154519 L-Phenylalanine + 0.120677 L-Tyrosine + 0.0761465 L-Cysteine + 0.00309647 Tetrahydrofolate + 0.00309647 Cl- + 0.375389 L-Leucine + 0.0228826 dATP + 0.00309647 Putrescine + 0.0792636 L-Histidine + 0.184355 L-Proline + 0.200831 L-Asparagine + 0.00309647 Co2+ + 0.352233 L-Valine + 0.211073 L-Threonine + 0.00309647 Calomide + 0.00309647 10-Formyltetrahydrofolate + 0.00309647 K+ + 0.00309647 Riboflavin + 0.00916585 dGTP + 0.00309647 Mg + 0.00309647 Spermidine + 0.241799 L-Isoleucine + 0.00309647 5-Methyltetrahydrofolate + 0.00916585 dCTP + 0.0228826 TTP + 0.00309647 Siroheme + 0.0250106 Bactoprenyl diphosphate + 0.00309647 Fe2+ + 0.00309647 fe3 + 0.00309647 ACP + 0.00309647 2-Demethylmenaquinone 8 + 0.0250106 core oligosaccharide lipid A + 0.00309647 Menaquinone 8 + 0.010648 phosphatidylethanolamine dioctadecanoyl + 0.010648 Phosphatidylglycerol dioctadecanoyl + 0.00309647 Ubiquinone-8 + 0.0250106 Peptidoglycan polymer (n subunits) + 0.010648 Diisoheptadecanoylphosphatidylethanolamine + 0.010648 Dianteisoheptadecanoylphosphatidylethanolamine + 0.010648 Diisoheptadecanoylphosphatidylglycerol + 0.010648 Dianteisoheptadecanoylphosphatidylglycerol + 0.010648 Stearoylcardiolipin (B. subtilis) + 0.010648 Isoheptadecanoylcardiolipin (B. subtilis) + 0.010648 Anteisoheptadecanoylcardiolipin (B. subtilis) + Protein biosynthesis + DNA replication + RNA transcription => 40 ADP + 39.9969 Phosphate + 0.484615 PPi + 40 H+ + 0.00309647 Dimethylbenzimidazole + 0.00309647 Cobinamide + Biomass + 0.00309647 apo-ACP + 0.0250106 Peptidoglycan polymer (n-1 subunits)